Styrene degradation - Streptococcus porcinus
KEGG pathway spoc00643
Organism: Streptococcus porcinus (Prokaryotes > Bacteria > Bacilli > Streptococcus)
Derived from the reference map by orthology, which does not show that the pathway is active here.
Class: Metabolism > Xenobiotics biodegradation and metabolism

[Reactions]
* Acrylamide => Acrylic acid. Acrylic acid + Ammonia <=> Acrylamide + H2O (R05551, EC 3.5.1.4). Catalysed by amidase: nylA_1 (NCTC10925_00296), nylA_2 (NCTC10925_00839), gatA_2 (NCTC10925_01709).
* 2-Phenylacetamide => Phenylacetic acid. 2-Phenylacetamide + H2O <=> Phenylacetic acid + Ammonia (R02540, EC 3.5.1.4). Catalysed by amidase: nylA_1, nylA_2, gatA_2.
